One subsystem of AGORA2 Microbacterium gubbeenense DSM 15944, a genome-scale metabolic model of Microbacterium gubbeenense DSM 15944, version 2.01: 10 reactions and 11 genes.
Reactions are grouped by the subsystem they have in other AGORA2 strains.

1. Lysine biosynthesis AAA pathway 2/AcetylCoA to Lysine
   N2-Acetyl-L-aminoadipyl-delta-phosphate + Nicotinamide adenine dinucleotide phosphate - reduced → N2-Acetyl-L-aminoadipate semialdehyde + Nicotinamide adenine dinucleotide phosphate + hydrogenphosphate  (cytoplasm)
   Genes: g.207197.CDS.162

2. N-acetyl-L,L-diaminopimelate deacetylase, EC 3.5.1.47
   Water + N6-Acetyl-LL-2,6-diaminoheptanedioate ⇌ LL-2,6-Diaminoheptanedioate + Acetate  (cytoplasm)
   Genes: g.207197.CDS.2792 or g.207197.CDS.2103

3. diaminopimelate epimerase, EC 5.1.1.7
   LL-2,6-Diaminoheptanedioate ⇌ meso-2,6-Diaminoheptanedioate  (cytoplasm)
   Genes: g.207197.CDS.969

4. diaminopimelate decarboxylase, EC 4.1.1.20
   meso-2,6-Diaminoheptanedioate + proton → Carbon dioxide + L-lysine  (cytoplasm)
   Genes: g.207197.CDS.1217

5. dihydrodipicolinate synthase, EC 4.3.3.7
   L-Aspartate 4-semialdehyde + Pyruvate → 2,3-Dihydrodipicolinate + 2 Water + proton  (cytoplasm)
   Genes: g.207197.CDS.816 or g.207197.CDS.588

6. dihydrodipicolinate reductase (NADPH), EC 1.3.1.26
   2,3-Dihydrodipicolinate + proton + Nicotinamide adenine dinucleotide phosphate - reduced → Nicotinamide adenine dinucleotide phosphate + 2,3,4,5-Tetrahydrodipicolinate  (cytoplasm)
   Genes: g.207197.CDS.958

7. tetrahydrodipicolinate succinylase, EC 2.3.1.117
   Water + Succinyl-CoA + 2,3,4,5-Tetrahydrodipicolinate → Coenzyme A + N-Succinyl-2-L-amino-6-oxoheptanedioate  (cytoplasm)
   Genes: g.207197.CDS.1039 or g.207197.CDS.1039

8. succinyldiaminopimelate transaminase, EC 2.6.1.17
   2-Oxoglutarate + N-Succinyl-LL-2,6-diaminoheptanedioate ⇌ L-glutamate + N-Succinyl-2-L-amino-6-oxoheptanedioate  (cytoplasm)
   Genes: g.207197.CDS.1444

9. L-2-Amino-6-oxopimelate conversion to 2,3,4,5-Tetrahydrodipicolinate (spontaneous)
   L-2-Amino-6-oxopimelate → Water + proton + 2,3,4,5-Tetrahydrodipicolinate  (cytoplasm)

10. succinyl-diaminopimelate desuccinylase, EC 3.5.1.18
   Water + N-Succinyl-LL-2,6-diaminoheptanedioate → LL-2,6-Diaminoheptanedioate + Succinate  (cytoplasm)
   Genes: g.207197.CDS.1924

Subsystem: Lysine metabolism